Organism: Daucus carota
Source: MapMan bin assignment (PLAZA 5.0)

Scaffold component (1):
DCAR_007888

Core adapter component (1):
DCAR_027872

COP10-DET1 module (2):
DCAR_020439, DCAR_022998

Substrate adaptor activities (11):
DCAR_000480, DCAR_004829, DCAR_006033, DCAR_006863, DCAR_008540, DCAR_012867, DCAR_012918, DCAR_013108, DCAR_018527, DCAR_020989, DCAR_022422

MapMan bin: Protein homeostasis > ubiquitin-proteasome system > ubiquitin-fold protein conjugation > Cullin-based ubiquitylation complexes > CUL4-DDB1 E3 ubiquitin ligase complexes
Identifier: 19.2.2.8.3
Parent bin: Protein homeostasis > ubiquitin-proteasome system > ubiquitin-fold protein conjugation > Cullin-based ubiquitylation complexes
Child terms with annotated genes: Protein homeostasis > ubiquitin-proteasome system > ubiquitin-fold protein conjugation > Cullin-based ubiquitylation complexes > CUL4-DDB1 E3 ubiquitin ligase complexes > scaffold component CUL4 (1); Protein homeostasis > ubiquitin-proteasome system > ubiquitin-fold protein conjugation > Cullin-based ubiquitylation complexes > CUL4-DDB1 E3 ubiquitin ligase complexes > core adapter component DDB1 (1); Protein homeostasis > ubiquitin-proteasome system > ubiquitin-fold protein conjugation > Cullin-based ubiquitylation complexes > CUL4-DDB1 E3 ubiquitin ligase complexes > COP10-DET1 module (2); Protein homeostasis > ubiquitin-proteasome system > ubiquitin-fold protein conjugation > Cullin-based ubiquitylation complexes > CUL4-DDB1 E3 ubiquitin ligase complexes > substrate adaptor activities (11)
